Histidine metabolism in Staphylococcus arlettae CVD059
Subsystem of AGORA2 Staphylococcus arlettae CVD059, a genome-scale metabolic model of Staphylococcus arlettae CVD059, version 2.01. It holds 16 reactions and 20 genes.

- ATP + 5-Phospho-alpha-D-ribose 1-diphosphate -> Diphosphate + 1-(5-Phosphoribosyl)-ATP in the cytosol. ATP phosphoribosyltransferase (EC 2.4.2.17), encoded by 1212545.3.1261_1.peg or 1212545.3.1262_2.peg.
- H2O + 1-(5-Phosphoribosyl)-ATP -> H+ + Diphosphate + 1-(5-Phosphoribosyl)-AMP in the cytosol. phosphoribosyl-ATP pyrophosphatase (EC 3.6.1.31), encoded by 1212545.3.1254_5_4.peg.
- H2O + 1-(5-Phosphoribosyl)-AMP -> 1-(5-Phosphoribosyl)-5-[(5-phosphoribosylamino)methylideneamino]imidazole-4-carboxamide in the cytosol. phosphoribosyl-AMP cyclohydrolase (EC 3.5.4.19), encoded by 1212545.3.1254_5_4.peg.
- 1-(5-Phosphoribosyl)-5-[(5-phosphoribosylamino)methylideneamino]imidazole-4-carboxamide <-> 5-[(5-phospho-1-deoxyribulos-1-ylamino)methylideneamino]-1-(5-phosphoribosyl)imidazole-4-carboxamide in the cytosol. 1-(5-phosphoribosyl)-5-[(5-phosphoribosylamino)methylideneamino)imidazole-4-carboxamide isomerase (EC 5.3.1.16), encoded by 1212545.3.1256_6.peg.
- L-glutamine + 5-[(5-phospho-1-deoxyribulos-1-ylamino)methylideneamino]-1-(5-phosphoribosyl)imidazole-4-carboxamide -> 5-Amino-1-(5-Phospho-D-ribosyl)imidazole-4-carboxamide + D-erythro-1-(Imidazol-4-yl)glycerol 3-phosphate + L-glutamate + H+ in the cytosol. Imidazole-glycerol-3-phosphate synthase (EC 2.4.2.-), encoded by 1212545.3.1257_7.peg.
- D-erythro-1-(Imidazol-4-yl)glycerol 3-phosphate -> H2O + 3-(Imidazol-4-yl)-2-oxopropyl phosphate in the cytosol. imidazoleglycerol-phosphate dehydratase (EC 4.2.1.19), encoded by 1212545.3.1258_8.peg.
- 2-Oxoglutarate + L-Histidinol phosphate <-> L-glutamate + 3-(Imidazol-4-yl)-2-oxopropyl phosphate in the cytosol. Histidinol-phosphate aminotransferase (EC 2.6.1.9), encoded by 1212545.3.1259_9.peg.
- H2O + L-Histidinol + 2 NAD+ -> 3 H+ + L-histidine + 2 NADH in the cytosol. histidinol dehydrogenase (EC 1.1.1.23), encoded by 1212545.3.1260_15.peg.
- L-histidine -> Ammonium + Urocanate in the cytosol. Histidase (EC 4.3.1.3), encoded by g.25560.CDS.1497.
- H2O + Urocanate -> 4-Imidazolone-5-propanoate in the cytosol. Urocanase (EC 4.2.1.49), encoded by g.25560.CDS.1470.
- 4-Imidazolone-5-propanoate + H2O -> N-Formimidoyl-L-glutamate + H+ in the cytosol. Imidazolonepropionase (EC 3.5.2.7), encoded by g.25560.CDS.1323 or g.25560.CDS.1091.
- N-Formimidoyl-L-glutamate + H2O + H+ -> Formamide + L-glutamate in the cytosol. formimidoylglutamase (EC 3.5.3.8), encoded by g.25560.CDS.1857 or g.25560.CDS.2353.
- L-Histidinol + NAD+ <-> H+ + L-Histidinal + NADH in the cytosol. L-histidinol:NAD+ oxidoreductase, encoded by g.25560.CDS.1736 or g.25560.CDS.1736.
- H2O + L-Histidinal + NAD+ -> 2 H+ + L-histidine + NADH in the cytosol. L-histidinal:NAD+ oxidoreductase, encoded by g.25560.CDS.1736 or g.25560.CDS.1736.
- H2O + imidazole-4-acetaldehyde + NAD+ -> 2 H+ + imidazol-4-ylacetate + NADH in the cytosol. Imidazole Acetaldeyde Dehydrogenase (EC 1.2.1.3), encoded by g.25560.CDS.1442 or g.25560.CDS.285 or g.25560.CDS.874 or g.25560.CDS.653.
- H2O + Indole-3-acetamide -> indole-3-acetate + Ammonium in the cytosol. iad[c] amidohydrolase (EC 3.5.1.4), encoded by g.25560.CDS.129.